Organism: Bifidobacterium animalis subsp. lactis AD011. Proteins placed by automatic annotation (unreviewed entries).

Other members. Genes: glgB (BLA_1505, B8DUV8)

Pathway: glycogen biosynthesis (glycan biosynthesis) in Bifidobacterium animalis subsp. lactis AD011.
